L-arginine degradation via ADI pathway in Pandoraea thiooxydans

Class: Amino-acid degradation. Proteins placed by automatic annotation (unreviewed entries).

Sub-pathway: carbamoyl phosphate from L-arginine
Step 1 of 2: arginine deiminase (EC 3.5.3.6). Genes: arcA (ABW99_04145, A0A0G3EKH9)
  L-arginine + H2O = L-citrulline + NH4(+) [RHEA:19597]
